Pathway: Glycosphingolipid biosynthesis - lacto and neolacto series - Natator depressus (flatback sea turtle)
KEGG pathway nds00601
Organism: Natator depressus (flatback sea turtle) (Eukaryotes > Animals > Reptiles > Testudines)
Derived from the reference map by orthology, which does not show that the pathway is active here.
Only part of this genome's gene assignments is listed here.
Class: Metabolism > Glycan biosynthesis and metabolism

[Glycosphingolipid biosynthesis, lacto-series, LacCer => Lc4Cer (module M00070, complete in this genome)]
(1) Lactosylceramide => Lc3Cer. UDP-N-acetyl-D-glucosamine + Lactosylceramide <=> UDP + Lc3Cer (R05971, EC 2.4.1.206). Catalysed by beta-1,3-N-acetylglucosaminyltransferase 5: B3GNT5 (141993811).
(2) Lc3Cer => Lc4Cer. UDP-D-galactose + Lc3Cer <=> UDP + Lc4Cer (R06006, EC 2.4.1.86). Catalysed by beta-1,3-galactosyltransferase 1: B3GALT1 (141995942); beta-1,3-galactosyltransferase 2: 141975149.

[Further reactions]
  Lc3Cer => Paragloboside. UDP-D-galactose + Lc3Cer <=> UDP + Paragloboside (R05977, EC 2.4.1.275, 2.4.1.-). Catalysed by beta-1,4-galactosyltransferase 1: B4GALT1 (141987865); beta-1,4-galactosyltransferase 2: B4GALT2 (141992607); beta-1,4-galactosyltransferase 4: B4GALT4 (142000240).
  Lc4Cer => 3'-isoLM1. CMP-N-acetylneuraminate + Lc4Cer <=> CMP + 3'-isoLM1 (R06153, EC 2.4.3.6). Catalysed by N-acetyllactosaminide alpha-2,3-sialyltransferase (sialyltransferase 6): ST3GAL3 (141992611); beta-galactoside alpha-2,3-sialyltransferase (sialyltransferase 4C): ST3GAL4 (141976080).
  3'-isoLM1 => Fuc-3'-isoLM1. GDP-L-fucose + 3'-isoLM1 <=> GDP + Fuc-3'-isoLM1 (R06165, EC 2.4.1.65). Catalysed by galactoside 3(4)-fucosyltransferase 3: 141977761.
  Lc4Cer => Fuc-Lc4Cer. GDP-L-fucose + Lc4Cer <=> GDP + Fuc-Lc4Cer (R06155, EC 2.4.1.65). Catalysed by galactoside 3(4)-fucosyltransferase 3: 141977761.
  IV2Fuc-Lc4Cer => IV2Fuc,III4Fuc-Lc4Cer. GDP-L-fucose + IV2Fuc-Lc4Cer <=> GDP + IV2Fuc,III4Fuc-Lc4Cer (R06163, EC 2.4.1.65). Catalysed by galactoside 3(4)-fucosyltransferase 3: 141977761.
  Type IA glycolipid => ALeb glycolipid. GDP-L-fucose + Type IA glycolipid <=> GDP + ALeb glycolipid (R06162, EC 2.4.1.65). Catalysed by galactoside 3(4)-fucosyltransferase 3: 141977761.
  Type IB glycolipid => BLeb glycolipid. GDP-L-fucose + Type IB glycolipid <=> GDP + BLeb glycolipid (R06164, EC 2.4.1.65). Catalysed by galactoside 3(4)-fucosyltransferase 3: 141977761.
  Lc4Cer => (Gal)3 (Glc)1 (GlcNAc)1 (Cer)1. UDP-D-galactose + Lc4Cer <=> UDP + G00038 (R06169, EC 2.4.1.87). Catalysed by N-acetyllactosaminide 3-alpha-galactosyltransferase: 141999868.
  Paragloboside => nLc5Cer. UDP-N-acetyl-D-glucosamine + Paragloboside <=> UDP + nLc5Cer (R05975, EC 2.4.1.149). Catalysed by N-acetyllactosaminide beta-1,3-N-acetylglucosaminyltransferase: B3GNT2 (141985464), 141991439.
  nLc5Cer => nLc6Cer. UDP-D-galactose + nLc5Cer <=> UDP + nLc6Cer (R06033, EC 2.4.1.-). Catalysed by beta-1,4-galactosyltransferase 1: B4GALT1; beta-1,4-galactosyltransferase 4: B4GALT4.
  nLc6Cer => nLc7Cer. UDP-N-acetyl-D-glucosamine + nLc6Cer <=> UDP + nLc7Cer (R05974, EC 2.4.1.149). Catalysed by N-acetyllactosaminide beta-1,3-N-acetylglucosaminyltransferase: B3GNT2, 141991439.
  VI2Fuc-nLc6 => (Gal)3 (Glc)1 (GlcNAc)2 (LFuc)2 (Cer)1. GDP-L-fucose + VI2Fuc-nLc6 <=> GDP + G00081 (R06076, EC 2.4.1.152, 2.4.1.65). Catalysed by galactoside 3(4)-fucosyltransferase 3: 141977761; 4-galactosyl-N-acetylglucosaminide 3-alpha-L-fucosyltransferase: FUT9 (141984767).
  (Gal)3 (Glc)1 (GlcNAc)2 (LFuc)2 (Cer)1 => Trifucosyl Lewis y. GDP-L-fucose + G00081 <=> GDP + Trifucosyl Lewis y (R06227, EC 2.4.1.152, 2.4.1.65). Catalysed by galactoside 3(4)-fucosyltransferase 3: 141977761; 4-galactosyl-N-acetylglucosaminide 3-alpha-L-fucosyltransferase: FUT9.
  nLc6Cer => VI3NeuAc-nLc6Cer. CMP-N-acetylneuraminate + nLc6Cer <=> CMP + VI3NeuAc-nLc6Cer (R06037, EC 2.4.3.6). Catalysed by N-acetyllactosaminide alpha-2,3-sialyltransferase (sialyltransferase 10): ST3GAL6 (141999772).
  nLc6Cer => V3Fuc-nLc6Cer. GDP-L-fucose + nLc6Cer <=> GDP + V3Fuc-nLc6Cer (R06038, EC 2.4.1.152, 2.4.1.65). Catalysed by galactoside 3(4)-fucosyltransferase 3: 141977761; 4-galactosyl-N-acetylglucosaminide 3-alpha-L-fucosyltransferase: FUT9.
  V3Fuc-nLc6Cer => V3Fuc,III3Fuc-nLc6Cer. GDP-L-fucose + V3Fuc-nLc6Cer <=> GDP + V3Fuc,III3Fuc-nLc6Cer (R06221, EC 2.4.1.152, 2.4.1.65). Catalysed by galactoside 3(4)-fucosyltransferase 3: 141977761; 4-galactosyl-N-acetylglucosaminide 3-alpha-L-fucosyltransferase: FUT9.
  nLc6Cer => III3Fuc-nLc6Cer. GDP-L-fucose + nLc6Cer <=> GDP + III3Fuc-nLc6Cer (R06230, EC 2.4.1.152, 2.4.1.65). Catalysed by galactoside 3(4)-fucosyltransferase 3: 141977761; 4-galactosyl-N-acetylglucosaminide 3-alpha-L-fucosyltransferase: FUT9.
  Paragloboside => IV3Gala-nLc4-Cer. UDP-D-galactose + Paragloboside <=> UDP + IV3Gala-nLc4-Cer (R05978, EC 2.4.1.87). Catalysed by N-acetyllactosaminide 3-alpha-galactosyltransferase: 141999868.
  Type II B antigen => III3,IV2Fuca,IV3Gala-nLc4-Cer. Type II B antigen + GDP-L-fucose <=> III3,IV2Fuca,IV3Gala-nLc4-Cer + GDP (R13174, EC 2.4.1.65). Catalysed by galactoside 3(4)-fucosyltransferase 3: 141977761.
  IV2Fuc-nLc4Cer => III3,IV2Fuc-nLc4Cer. GDP-L-fucose + IV2Fuc-nLc4Cer <=> GDP + III3,IV2Fuc-nLc4Cer (R06095, EC 2.4.1.152, 2.4.1.65). Catalysed by galactoside 3(4)-fucosyltransferase 3: 141977761; 4-galactosyl-N-acetylglucosaminide 3-alpha-L-fucosyltransferase: FUT9.
  Type II A antigen => III3,IV2Fuca,IV3GalNAca-nLc4-Cer. Type II A antigen + GDP-L-fucose <=> III3,IV2Fuca,IV3GalNAca-nLc4-Cer + GDP (R13173, EC 2.4.1.65). Catalysed by galactoside 3(4)-fucosyltransferase 3: 141977761.
  Paragloboside => III3Fuc-nLc4Cer. GDP-L-fucose + Paragloboside <=> GDP + III3Fuc-nLc4Cer (R06025, EC 2.4.1.152, 2.4.1.65). Catalysed by galactoside 3(4)-fucosyltransferase 3: 141977761; 4-galactosyl-N-acetylglucosaminide 3-alpha-L-fucosyltransferase: FUT9.
  Paragloboside => Sialyl-3-paragloboside. CMP-N-acetylneuraminate + Paragloboside <=> CMP + Sialyl-3-paragloboside (R06026, EC 2.4.3.6). Catalysed by N-acetyllactosaminide alpha-2,3-sialyltransferase (sialyltransferase 10): ST3GAL6.
  Sialyl-3-paragloboside => 3',8'-LD1. CMP-N-acetylneuraminate + Sialyl-3-paragloboside <=> CMP + 3',8'-LD1 (R06032, EC 2.4.3.8). Catalysed by alpha-N-acetylneuraminate alpha-2,8-sialyltransferase (sialyltransferase 8A): ST8SIA1 (141976624).
  Sialyl-3-paragloboside => IV3NeuAc,III3Fuc-nLc4Cer. GDP-L-fucose + Sialyl-3-paragloboside <=> GDP + IV3NeuAc,III3Fuc-nLc4Cer (R06075, EC 2.4.1.65). Catalysed by galactoside 3(4)-fucosyltransferase 3: 141977761.
  Sialyl-3-paragloboside => IV4GalNAcb-SPG ganglioside. Sialyl-3-paragloboside + UDP-N-acetyl-D-galactosamine <=> IV4GalNAcb-SPG ganglioside + UDP (R13169, EC 2.4.1.165). Catalysed by beta-1,4-N-acetylgalactosaminyltransferase 2: B4GALNT2 (141978620).
  Paragloboside => IV4Gala-nLc4-Cer. UDP-D-galactose + Paragloboside <=> UDP + IV4Gala-nLc4-Cer (R11375, EC 2.4.1.228). Catalysed by lactosylceramide 4-alpha-galactosyltransferase: A4GALT (141976162).
  Paragloboside => PX2. UDP-N-acetyl-D-galactosamine + Paragloboside <=> UDP + PX2 (R11378, EC 2.4.1.79). Catalysed by galactosylgalactosylglucosylceramide beta-D-acetylgalactosaminyltransferase: B3GALNT1 (141993870).
  nLc8Cer => (Gal)4 (Glc)1 (GlcNAc)3 (LFuc)1 (Cer)1. GDP-L-fucose + nLc8Cer <=> GDP + G00084 (R06039, EC 2.4.1.152, 2.4.1.65). Catalysed by galactoside 3(4)-fucosyltransferase 3: 141977761; 4-galactosyl-N-acetylglucosaminide 3-alpha-L-fucosyltransferase: FUT9.
  (Gal)4 (Glc)1 (GlcNAc)3 (LFuc)1 (Cer)1 => (Gal)4 (Glc)1 (GlcNAc)3 (LFuc)2 (Cer)1. GDP-L-fucose + G00084 <=> GDP + G00085 (R06222, EC 2.4.1.152, 2.4.1.65). Catalysed by galactoside 3(4)-fucosyltransferase 3: 141977761; 4-galactosyl-N-acetylglucosaminide 3-alpha-L-fucosyltransferase: FUT9.
  (Gal)4 (Glc)1 (GlcNAc)3 (LFuc)2 (Cer)1 => (Gal)4 (Glc)1 (GlcNAc)3 (LFuc)3 (Cer)1. GDP-L-fucose + G00085 <=> GDP + G00086 (R06224, EC 2.4.1.152, 2.4.1.65). Catalysed by galactoside 3(4)-fucosyltransferase 3: 141977761; 4-galactosyl-N-acetylglucosaminide 3-alpha-L-fucosyltransferase: FUT9.

[Modules complete in this genome]
  Glycosphingolipid biosynthesis, lacto-series, LacCer => Lc4Cer (M00070)
  Glycosphingolipid biosynthesis, neolacto-series, LacCer => nLc4Cer (M00071)
